# Protein biosynthesis > organelle machinery > plastidial ribosome biogenesis > large ribosomal subunit proteome > component bL20c

Organism: Chenopodium quinoa
Source: MapMan bin assignment (MapMan store resource 546)

Genes assigned to this bin (1):
- yp_009380153.1

Identifier: 17.6.2.2.18
Parent bin: Protein biosynthesis > organelle machinery > plastidial ribosome biogenesis > large ribosomal subunit proteome
